Lateral root initiation

Organism: Corchorus capsularis
Source: Plant Reactome R-CCP-9030557; GO: lateral root development (GO:0048527)

Inferred computationally, by protein orthology, from the curated rice pathway; names of forms and residue numbers follow that pathway's proteins.

Parent pathway: Lateral root development

Steps (the source gives no order; links and order are inferred where one step's product is used by another):

1. peptidyl-prolyl cis/trans isomerization of OsIAA11
Reaction: Homologues of OsIAA11 → Homologues of OsIAA11
Location: nucleoplasm
Catalyst: CYP2:IAA11, peptidyl-prolyl cis-trans isomerase activity (EC 5.2.1.8)
Where:
  Homologues of OsIAA11 = any of CCACVL1_14423, CCACVL1_27614, CCACVL1_27296
  CYP2:IAA11 = complex of Ghost homologue of CYP2, Homologues of OsIAA11
Next: step 2

2. Interaction of cis-trans OsIAA11 conformer with the TIR1
Reaction: IAA + Homologues of OsIAA11 + CCACVL1_14763 → TIR1:IAA:cis-trans OsIAA11
Location: nucleoplasm
Where:
  IAA = indole-3-acetic acid
  TIR1:IAA:cis-trans OsIAA11 = complex of CCACVL1_14763, Homologues of OsIAA11, IAA
Next: step 3

3. Ubiquitination and degradation of cis-trans OsIAA11 conformer
Inputs: TIR1:IAA:cis-trans OsIAA11
Location: nucleoplasm

Members (4): CCACVL1_14423, CCACVL1_14763, CCACVL1_27296, CCACVL1_27614